Organism: Micromonas commoda
Source: MapMan bin assignment (PLAZA 5.0)

Genes assigned to this bin (1):
- MCO03G195

MapMan bin: Lipid metabolism > fatty acid biosynthesis > acetyl-CoA generation > plastidial pyruvate dehydrogenase complex > dihydrolipoamide dehydrogenase component E3
Identifier: 5.1.2.2.3
Parent bin: Lipid metabolism > fatty acid biosynthesis > acetyl-CoA generation > plastidial pyruvate dehydrogenase complex
